One subsystem of EMBL GEMs Halioglobus pacificus RR3 57, a genome-scale metabolic model of Halioglobus pacificus RR3 57: 20 reactions and 32 genes.
The model file names no subsystems; reactions are grouped by the subsystem or pathway that their identifiers have in BiGG, VMH, KEGG or MetaCyc, so a group may be only a fragment of its pathway.

reaction | equation | compartment | EC | gene rule | PMID
Glycerol-3-phosphate dehydrogenase (ubiquinone-8) | Glycerol 3-phosphate + Ubiquinone-8 => Dihydroxyacetone phosphate + Ubiquinol-8 | cytosol | - | WP_076000032.1 | -
Glucose dehydrogenase (ubiquinone-8 as acceptor) | Ubiquinone-8 [cytosol] + D-Glucose [extracellular space] + H2O [extracellular space] => Ubiquinol-8 [cytosol] + D-Gluconate [extracellular space] + H+ [extracellular space] | several | - | WP_076001841.1 | -
Glucose dehydrogenase (ubiquinone-8 as acceptor) (periplasm) | Ubiquinone-8 [cytosol] + D-Glucose [periplasm] + H2O [periplasm] => Ubiquinol-8 [cytosol] + D-Gluconate [periplasm] + H+ [periplasm] | several | - | WP_076000181.1 or WP_076001841.1 or WP_084179479.1 | -
L-Lactate dehydrogenase (ubiquinone) | L-Lactate + Ubiquinone-8 => Pyruvate + Ubiquinol-8 | cytosol | 1.1.2.3 | WP_076002023.1 | -
NADH dehydrogenase (ubiquinone-8 ) | H+ + NADH + Ubiquinone-8 => NAD+ + Ubiquinol-8 | cytosol | - | WP_076000118.1 | -
NADPH Quinone Reductase (Ubiquinone-8) | H+ + NADPH + Ubiquinone-8 => NADP+ + Ubiquinol-8 | cytosol | - | WP_075998642.1 | -
NAD transhydrogenase | NAD+ + NADPH => NADH + NADP+ | cytosol | 1.6.1.3 | (WP_075999872.1 and WP_076002213.1) or (WP_075999871.1 and WP_075999872.1 and WP_076002213.1) | -
Nitrate reductase (Ubiquinol-8) | 2 H+ [cytosol] + Nitrate [cytosol] + Ubiquinol-8 [cytosol] => H2O [cytosol] + Nitrite [cytosol] + Ubiquinone-8 [cytosol] + 2 H+ [extracellular space] | several | - | WP_075999602.1 and WP_075999603.1 and WP_075999604.1 and WP_075999605.1 | -
Nitrate reductase (Ubiquinol-8) (periplasm) | 2 H+ [cytosol] + Nitrate [cytosol] + Ubiquinol-8 [cytosol] => H2O [cytosol] + Nitrite [cytosol] + Ubiquinone-8 [cytosol] + 2 H+ [periplasm] | several | - | WP_075999602.1 and WP_075999603.1 and WP_075999604.1 and WP_075999605.1 | -
QRr | H+ + NADPH + Ubiquinone => NADP+ + Ubiquinol | cytosol | - | WP_076000001.1 | -
Succinate dehydrogenase (irreversible) | Ubiquinone-8 + Succinate => Fumarate + Ubiquinol-8 | cytosol | - | WP_076001139.1 and WP_076001140.1 and WP_076001141.1 and WP_076001142.1 | -
Trimethylamine N-oxide reductase (demethylmenaquinol 8) | 2-Demethylmenaquinol 8 [cytosol] + H+ [extracellular space] + Trimethylamine N-oxide [extracellular space] => 2-Demethylmenaquinone 8 [cytosol] + H2O [extracellular space] + Trimethylamine [extracellular space] | several | - | - | -
Thioredoxin reductase (NADPH) | H+ + NADPH + Oxidized thioredoxin => NADP+ + Reduced thioredoxin | cytosol | 1.8.1.9 | WP_076001395.1 or WP_076002454.1 or WP_076002481.1 or (WP_076000247.1 and WP_076001395.1) or (WP_076001395.1 and WP_076002454.1) | -
CYO1a | 2 H+ [cytosol] + 2 Ferricytochrome c [cytosol] + Ubiquinol [cytosol] => 2 H+ [extracellular space] + 2 Ferrocytochrome c C42H53FeN8O6S2 [cytosol] + Ubiquinone [cytosol] | several | - | - | -
CYO1b | 0.5 O2 + 2 Ferrocytochrome c C42H53FeN8O6S2 => H2O + 2 Ferricytochrome c | cytosol | - | (WP_075999712.1 and WP_075999713.1 and WP_075999714.1 and WP_075999715.1) or (WP_076001572.1 and WP_076001573.1 and WP_076001574.1 and WP_076001575.1) | -
L-Lactate dehydrogenase (menaquinone) | L-Lactate + Menaquinone 8 => Menaquinol 8 + Pyruvate | cytosol | 1.1.2.3 | WP_076002023.1 | -
Nitrate reductase (Menaquinol-8) | 2 H+ [cytosol] + Menaquinol 8 [cytosol] + Nitrate [cytosol] => H2O [cytosol] + Menaquinone 8 [cytosol] + Nitrite [cytosol] + 2 H+ [extracellular space] | several | - | WP_075999602.1 and WP_075999603.1 and WP_075999604.1 and WP_075999605.1 | -
NADH dehydrogenase (menaquinone-8 & 0 protons) | H+ + Menaquinone 8 + NADH => Menaquinol 8 + NAD+ | cytosol | - | WP_075998637.1 | -
Nitrate reductase (Menaquinol-8) (periplasm) | 2 H+ [cytosol] + Menaquinol 8 [cytosol] + Nitrate [cytosol] => H2O [cytosol] + Menaquinone 8 [cytosol] + Nitrite [cytosol] + 2 H+ [periplasm] | several | - | WP_075999602.1 and WP_075999603.1 and WP_075999604.1 and WP_075999605.1 | -
NADPH Quinone Reductase (Menaquinone-8) | H+ + Menaquinone 8 + NADPH => Menaquinol 8 + NADP+ | cytosol | - | WP_075998637.1 | -

Genes: WP_075999712.1, WP_075999713.1, WP_075999714.1, WP_075999715.1, WP_076001572.1, WP_076001573.1, WP_076001574.1, WP_076001575.1, WP_076000032.1, WP_076001841.1, WP_076000181.1, WP_084179479.1, WP_076002023.1, WP_075998637.1, WP_076000118.1, WP_075998642.1, WP_075999872.1, WP_076002213.1, WP_075999871.1, WP_075999602.1, WP_075999603.1, WP_075999604.1, WP_075999605.1, WP_076000001.1, WP_076001139.1, WP_076001140.1, WP_076001141.1, WP_076001142.1, WP_076001395.1, WP_076002454.1, WP_076002481.1, WP_076000247.1

Subsystem: Oxidative Phosphorylation